Riboflavin biosynthesis in Natronomonas pharaonis DSM 2160

Class: Cofactor biosynthesis. Proteins placed by automatic annotation (unreviewed entries).

Sub-pathway: 2-hydroxy-3-oxobutyl phosphate from D-ribulose 5-phosphate
Step 1 of 1: 3,4-dihydroxy-2-butanone-4-phosphate synthase (EC 4.1.99.12). Genes: ribB (NP_0074A, A0A1U7ETA7)
  D-ribulose 5-phosphate = (2S)-2-hydroxy-3-oxobutyl phosphate + formate + H(+) [RHEA:18457]

Sub-pathway: riboflavin from 2-hydroxy-3-oxobutyl phosphate and 5-amino-6-(D-ribitylamino)uracil
Step 1 of 2: 6,7-dimethyl-8-ribityllumazine synthase (EC 2.5.1.78). Genes: ribH (NP_4412A, A0A1U7EYH4)
  (2S)-2-hydroxy-3-oxobutyl phosphate + 5-amino-6-(D-ribitylamino)uracil = 6,7-dimethyl-8-(1-D-ribityl)lumazine + phosphate + 2 H2O + H(+) [RHEA:26152]

Not placed at a step:
Member: 2,5-diamino-6-(ribosylamino)-4(3H)-pyrimidinone 5'-phosphate reductase (EC 1.1.1.302). Genes: arfC (NP_2672A, A0A1U7EWI8)
  2,5-diamino-6-(1-D-ribitylamino)pyrimidin-4(3H)-one 5'-phosphate + NADP(+) = 2,5-diamino-6-(1-D-ribosylamino)pyrimidin-4(3H)-one 5'-phosphate + NADPH + H(+) [RHEA:27278]
  2,5-diamino-6-(1-D-ribitylamino)pyrimidin-4(3H)-one 5'-phosphate + NAD(+) = 2,5-diamino-6-(1-D-ribosylamino)pyrimidin-4(3H)-one 5'-phosphate + NADH + H(+) [RHEA:27274]
